Galactose metabolism in Oxylabes madagascariensis

Class: Carbohydrate metabolism. Proteins placed by automatic annotation (unreviewed entries).

Member: UDP-glucose--hexose-1-phosphate uridylyltransferase (EC 2.7.7.12). Genes: Galt (OXYMAD_R02565, A0A7L2QME0)
  alpha-D-galactose 1-phosphate + UDP-alpha-D-glucose = alpha-D-glucose 1-phosphate + UDP-alpha-D-galactose [RHEA:13989]
